A KEGG organism pathway
Organism: Novosphingobium resinovorum (Prokaryotes > Bacteria > Alphaproteobacteria > Novosphingobium)
Projected from a reference pathway through KEGG orthologs, so not all of it need apply to this organism.

Reactions:
* 5-Oxopentanoate <=> Glutarate. 5-Oxopentanoate + NAD+ + H2O <=> Glutarate + NADH + H+ (R02401, EC 1.2.1.20). Catalysed by succinate-semialdehyde dehydrogenase / glutarate-semialdehyde dehydrogenase: gabD_2 (BES08_12425), BES08_26050, gabD_1 (BES08_06435), BES08_14175.
* Crotonoyl-CoA => (S)-3-Hydroxybutanoyl-CoA. (S)-3-Hydroxybutanoyl-CoA <=> Crotonoyl-CoA + H2O (R03026, EC 4.2.1.17). Catalysed by enoyl-CoA hydratase: BES08_01520; 3-hydroxyacyl-CoA dehydrogenase / enoyl-CoA hydratase / 3-hydroxybutyryl-CoA epimerase: BES08_26655, BES08_18285.
* (S)-3-Hydroxybutanoyl-CoA <=> Acetoacetyl-CoA. (S)-3-Hydroxybutanoyl-CoA + NAD+ <=> Acetoacetyl-CoA + NADH + H+ (R01975, EC 1.1.1.35). Catalysed by 3-hydroxyacyl-CoA dehydrogenase: BES08_30980; 3-hydroxyacyl-CoA dehydrogenase / enoyl-CoA hydratase / 3-hydroxybutyryl-CoA epimerase: BES08_26655, BES08_18285.
* Acetoacetyl-CoA => Acetyl-CoA. 2 Acetyl-CoA <=> CoA + Acetoacetyl-CoA (R00238, EC 2.3.1.9). Catalysed by acetyl-CoA C-acetyltransferase: BES08_26650, BES08_27115, BES08_04840, BES08_18335, BES08_23020, BES08_03060, BES08_02155, BES08_25170.
* L-Lysine <=> D-Lysine (R00460, EC 5.1.1.10). Catalysed by amino-acid racemase: BES08_25290.
* [Dihydrolipoyllysine-residue succinyltransferase] S-glutaryldihydrolipoyllysine => Glutaryl-CoA. Glutaryl-CoA + Enzyme N6-(dihydrolipoyl)lysine <=> CoA + [Dihydrolipoyllysine-residue succinyltransferase] S-glutaryldihydrolipoyllysine (R02571, EC 2.3.1.61). Catalysed by 2-oxoglutarate dehydrogenase E2 component (dihydrolipoamide succinyltransferase): BES08_09065.
* Enzyme N6-(dihydrolipoyl)lysine => Enzyme N6-(lipoyl)lysine. Enzyme N6-(dihydrolipoyl)lysine + NAD+ <=> Enzyme N6-(lipoyl)lysine + NADH + H+ (R07618, EC 1.8.1.4). Catalysed by dihydrolipoyl dehydrogenase: BES08_09070, BES08_03990.
* 4-Trimethylammoniobutanal => 4-Trimethylammoniobutanoate. 4-Trimethylammoniobutanal + NAD+ + H2O <=> 4-Trimethylammoniobutanoate + NADH + H+ (R03283, EC 1.2.1.3). Catalysed by aldehyde dehydrogenase (NAD+): BES08_04910, BES08_06425, BES08_06305, BES08_10690, BES08_12420, BES08_27320, BES08_18440.

This pathway is Lysine degradation - Novosphingobium resinovorum.
KEGG pathway nre00310
Class: Metabolism > Amino acid metabolism
